# Sphingolipid metabolism - Orrella marina
KEGG pathway boz00600
Organism: Orrella marina (Prokaryotes > Bacteria > Betaproteobacteria > Orrella)
Genes are placed on KEGG's reference pathway by orthology. The organism may not use every step.
Class: Metabolism > Lipid metabolism

## Reactions
Sphingosine 1-phosphate => Ethanolamine phosphate. Sphingosine 1-phosphate <=> Ethanolamine phosphate + Hexadecenal (R06516, EC 4.1.2.27). Catalysed by sphinganine-1-phosphate aldolase: DBV39_12700.
Sphinganine 1-phosphate => Ethanolamine phosphate. Sphinganine 1-phosphate <=> Ethanolamine phosphate + Hexadecanal (R02464, EC 4.1.2.27). Catalysed by sphinganine-1-phosphate aldolase: DBV39_12700.
